DTDP-L-rhamnose biosynthesis in Actibacterium lipolyticum

Class: Carbohydrate biosynthesis. Proteins placed by automatic annotation (unreviewed entries).

Member: dTDP-4-dehydrorhamnose 3,5-epimerase (EC 5.1.3.13). Genes: rfbC (COL8621_03109, A0A238KW55)
  dTDP-4-dehydro-6-deoxy-alpha-D-glucose = dTDP-4-dehydro-beta-L-rhamnose [RHEA:16969]
Member: dTDP-4-dehydrorhamnose reductase (EC 1.1.1.133). Genes: rfbD (COL8621_03111, A0A238KWH1)
  dTDP-beta-L-rhamnose + NADP(+) = dTDP-4-dehydro-beta-L-rhamnose + NADPH + H(+) [RHEA:21796]
